Translation factors in Prauserella marina DSM 45268

Genome GCF_002240355.1 (Actinomycetota); 11 of 21 orthologous groups present.

- TufA, Translation elongation factor EF-Tu, a GTPase (COG0050): BAY61_RS02760 (WP_091802124.1, 397 aa)
- Pth, Peptidyl-tRNA hydrolase (COG0193; EC 3.1.1.29): BAY61_RS27170 (WP_091809085.1, 197 aa)
- PrfA, Protein chain release factor RF1 (COG0216): BAY61_RS25705 (WP_091806808.1, 355 aa)
- Efp, Translation elongation factor P (EF-P)/translation initiation factor 5A (eIF-5A) (COG0231): BAY61_RS20105 (WP_091808078.1, 185 aa)
- Tsf, Translation elongation factor EF-Ts (COG0264): BAY61_RS07095 (WP_091800088.1, 271 aa)
- InfC, Translation initiation factor IF-3 (COG0290): BAY61_RS21475 (WP_091809852.1, 192 aa)
- FusA, Translation elongation factor EF-G, a GTPase (COG0480): BAY61_RS02755 (WP_091802122.1, 699 aa), BAY61_RS20520 (WP_091809978.1, 706 aa)
- InfB, Translation initiation factor IF-2, a GTPase (COG0532): BAY61_RS10440 (WP_091795654.1, 994 aa)
- PrfB, Protein chain release factor PrfB (COG1186): BAY61_RS04820 (WP_091810777.1, 369 aa), BAY61_RS30690 (WP_091805785.1, 145 aa)
- eRF1, Peptide chain release factor 1 (eRF1) (COG1503): BAY61_RS01265 (WP_091801438.1, 365 aa), BAY61_RS19705 (WP_091808176.1, 226 aa), BAY61_RS21925 (WP_091809701.1, 373 aa)
- PrfC, Peptide chain release factor RF-3 (COG4108): BAY61_RS01485 (WP_091801536.1, 530 aa)
Not found in this genome: SUI1 (COG0023), InfA (COG0361), SUI2 (COG1093), GCD2 (COG1184), GCD7 (COG1601), TIF6 (COG1976), EFB1 (COG2092), SelB (COG3276), TEF1 (COG5256), GCD11 (COG5257)
